Phosphate and sulfur in Alicyclobacillus vulcanalis DSM 16176
Subsystem of EMBL GEMs Alicyclobacillus vulcanalis DSM 16176, a genome-scale metabolic model of Alicyclobacillus vulcanalis DSM 16176. It holds 3 reactions and 1 gene.
The model file names no subsystems; reactions are grouped by the subsystem or pathway that their identifiers have in BiGG, VMH, KEGG or MetaCyc, so a group may be only a fragment of its pathway.

1. FMN dependent monooxygenase  hexanesulfonate (FDMO3_1)
   O2 + Flavin mononucleotide reduced + Hexanesulfonate -> FMN + H+ + H2O + Sulfite + Hexanal  (cytosol)

2. Sulfite reductase  NADPH2 (SULR_1), EC 1.8.1.2
   4 H+ + 3 NADPH + Sulfite -> 3 H2O + Hydrogen sulfide + 3 NADP+  (cytosol)
   Genes: WP_076344212.1

3. FMN dependent monooxygenase  taurine (FDMO4_1)
   O2 + Taurine + Flavin mononucleotide reduced -> FMN + H+ + H2O + Sulfite + Aminoacetaldehyde  (cytosol)